Tetrahydrofolate biosynthesis in Paraburkholderia silviterrae

Class: Cofactor biosynthesis. Proteins placed by automatic annotation (unreviewed entries).

Sub-pathway: 7,8-dihydrofolate from 2-amino-4-hydroxy-6-hydroxymethyl-7,8-dihydropteridine diphosphate and 4-aminobenzoate
Step 2 of 2: tetrahydrofolate synthase (EC 6.3.2.17); dihydrofolate synthase (EC 6.3.2.12). Genes: EYW47_20410 (A0A4R5M7I0), folC (EYW47_02710, A0A4R5MG50)
  (6S)-5,6,7,8-tetrahydrofolyl-(gamma-L-Glu)(n) + L-glutamate + ATP = (6S)-5,6,7,8-tetrahydrofolyl-(gamma-L-Glu)(n+1) + ADP + phosphate + H(+) [RHEA:10580]
  7,8-dihydropteroate + L-glutamate + ATP = 7,8-dihydrofolate + ADP + phosphate + H(+) [RHEA:23584]
  10-formyltetrahydrofolyl-(gamma-L-Glu)(n) + L-glutamate + ATP = 10-formyltetrahydrofolyl-(gamma-L-Glu)(n+1) + ADP + phosphate + H(+) [RHEA:51904]
  (6R)-5,10-methylenetetrahydrofolyl-(gamma-L-Glu)(n) + L-glutamate + ATP = (6R)-5,10-methylenetetrahydrofolyl-(gamma-L-Glu)(n+1) + ADP + phosphate + H(+) [RHEA:51912]

Sub-pathway: 5,6,7,8-tetrahydrofolate from 7,8-dihydrofolate
Step 1 of 1: dihydrofolate reductase (EC 1.5.1.3). Genes: EYW47_09835 (A0A4R5ME97)
  (6S)-5,6,7,8-tetrahydrofolate + NADP(+) = 7,8-dihydrofolate + NADPH + H(+) [RHEA:15009]

Not placed at a step:
Other members. Genes: folK (EYW47_18675, A0A4R5M873)
